L-tryptophan biosynthesis in Chlorogloeopsis fritschii PCC 6912

Class: Amino-acid biosynthesis. Proteins placed by automatic annotation (unreviewed entries).

Sub-pathway: L-tryptophan from chorismate
Step 1 of 5: anthranilate synthase (EC 4.1.3.27). Genes: trpE (PCC6912_33060, A0A3S0XXE7), PCC6912_26280 (A0A433NHG8)
  chorismate + L-glutamine = anthranilate + pyruvate + L-glutamate + H(+) [RHEA:21732]
Step 2 of 5: anthranilate phosphoribosyltransferase (EC 2.4.2.18). Genes: trpD (PCC6912_26240, A0A3S0XZL2), trpD (PCC6912_25930, A0A433NH62)
  N-(5-phospho-beta-D-ribosyl)anthranilate + diphosphate = 5-phospho-alpha-D-ribose 1-diphosphate + anthranilate [RHEA:11768]
Step 3 of 5: phosphoribosylanthranilate isomerase (EC 5.3.1.24). Genes: trpF (PCC6912_22820, A0A433NKY0)
  N-(5-phospho-beta-D-ribosyl)anthranilate = 1-(2-carboxyphenylamino)-1-deoxy-D-ribulose 5-phosphate [RHEA:21540]
Step 4 of 5: indole-3-glycerol-phosphate synthase (EC 4.1.1.48). Genes: trpC (PCC6912_36730, A0A3S1AFM5), trpC (PCC6912_26270, A0A433NHC2)
  1-(2-carboxyphenylamino)-1-deoxy-D-ribulose 5-phosphate + H(+) = (1S,2R)-1-C-(indol-3-yl)glycerol 3-phosphate + CO2 + H2O [RHEA:23476]
Step 5 of 5: tryptophan synthase (EC 4.2.1.20). Genes: trpA (PCC6912_35260, A0A3S0ZVQ8), trpB (PCC6912_26250, A0A3S5K216), trpA (PCC6912_26260, A0A433NHA1), trpB (PCC6912_21470, A0A433NKK7)
  (1S,2R)-1-C-(indol-3-yl)glycerol 3-phosphate + L-serine = D-glyceraldehyde 3-phosphate + L-tryptophan + H2O [RHEA:10532]
